UDP-alpha-D-glucuronate biosynthesis in Bizionia saleffrena

Class: Nucleotide-sugar biosynthesis. Proteins placed by automatic annotation (unreviewed entries).

Sub-pathway: UDP-alpha-D-glucuronate from UDP-alpha-D-glucose
Step 1 of 1: UDP-glucose 6-dehydrogenase (EC 1.1.1.22). Genes: ES676_08465 (A0A8H2QLH4)
  UDP-alpha-D-glucose + 2 NAD(+) + H2O = UDP-alpha-D-glucuronate + 2 NADH + 3 H(+) [RHEA:23596]
